A KEGG organism pathway
Organism: Bartonella clarridgeiae (Prokaryotes > Bacteria > Alphaproteobacteria > Bartonella)
Genes are placed on KEGG's reference pathway by orthology. The organism may not use every step.

Reactions:
  1D-myo-Inositol 3-phosphate => myo-Inositol. 1D-myo-Inositol 3-phosphate + H2O <=> myo-Inositol + Orthophosphate (R01187, EC 3.1.3.25). Catalysed by myo-inositol-1(or 4)-monophosphatase: BARCL_0206, suhB (BARCL_1223).
  Inositol 1-phosphate => myo-Inositol. Inositol 1-phosphate + H2O <=> myo-Inositol + Orthophosphate (R01185, EC 3.1.3.25). Catalysed by myo-inositol-1(or 4)-monophosphatase: BARCL_0206, suhB.
  Glycerone phosphate => D-Glyceraldehyde 3-phosphate. D-Glyceraldehyde 3-phosphate <=> Glycerone phosphate (R01015, EC 5.3.1.1). Catalysed by triosephosphate isomerase (TIM): tpiA (BARCL_0586).
  myo-Inositol 4-phosphate => myo-Inositol. myo-Inositol 4-phosphate + H2O <=> myo-Inositol + Orthophosphate (R01186, EC 3.1.3.25). Catalysed by myo-inositol-1(or 4)-monophosphatase: BARCL_0206, suhB.

The pathway described above: Inositol phosphate metabolism - Bartonella clarridgeiae
KEGG pathway bcd00562
Class: Metabolism > Carbohydrate metabolism
